A KEGG organism pathway
Organism: Gallus gallus (chicken) (Eukaryotes > Animals > Birds > Galliformes)
Projected from a reference pathway through KEGG orthologs, so not all of it need apply to this organism.

[Reaction sequence 1]
1. Lactosylceramide => Globotriaosylceramide. UDP-D-galactose + Lactosylceramide <=> UDP + Globotriaosylceramide (R05960, EC 2.4.1.228). Catalysed by lactosylceramide 4-alpha-galactosyltransferase: A4GALT (418223).
2. Globotriaosylceramide => Globoside. UDP-N-acetyl-D-galactosamine + Globotriaosylceramide <=> UDP + Globoside (R05962, EC 2.4.1.79). Catalysed by galactosylgalactosylglucosylceramide beta-D-acetylgalactosaminyltransferase: B3GALNT1 (425011).

[Further reactions]
  iGb3-Cer => iGb4-Cer. UDP-N-acetyl-D-galactosamine + iGb3-Cer <=> UDP + iGb4-Cer (R11321, EC 2.4.1.79). Catalysed by galactosylgalactosylglucosylceramide beta-D-acetylgalactosaminyltransferase: B3GALNT1.
  iGb4-Cer => (Gal)2 (GalNAc)2 (Glc)1 (Cer)1. UDP-N-acetyl-D-galactosamine + iGb4-Cer <=> UDP + G02977 (R11322, EC 2.4.1.88). Catalysed by globoside alpha-N-acetylgalactosaminyltransferase: GBGT1 (417163).
  Globotriaosylceramide => Lactosylceramide. H2O + Globotriaosylceramide <=> D-Galactose + Lactosylceramide (R05961, EC 3.2.1.22). Catalysed by alpha-galactosidase: GLA (422188).
  Globoside => Globotriaosylceramide. H2O + Globoside <=> N-Acetyl-D-galactosamine + Globotriaosylceramide (R05963, EC 3.2.1.52). Catalysed by hexosaminidase: HEXA (415320), HEXB (427204).
  Globoside => Galactosylgloboside. UDP-D-galactose + Globoside <=> UDP + Galactosylgloboside (R05964, EC 2.4.1.-). Catalysed by beta-1,3-galactosyltransferase 5: B3GALT5 (427985).
  (Gal)4 (GalNAc)1 (Glc)1 (GlcNAc)1 (Cer)1 => (Gal)4 (GalNAc)1 (Glc)1 (GlcNAc)1 (LFuc)1 (Cer)1. GDP-L-fucose + G00103 <=> GDP + G00104 (R05904, EC 2.4.1.152). Catalysed by 4-galactosyl-N-acetylglucosaminide 3-alpha-L-fucosyltransferase: FUT9 (771133).
  Galactosylgloboside => Monosialylgalactosylgloboside. CMP-N-acetylneuraminate + Galactosylgloboside <=> CMP + Monosialylgalactosylgloboside (R05967, EC 2.4.3.2). Catalysed by beta-galactoside alpha-2,3-sialyltransferase (sialyltransferase 4A): ST3GAL1 (396140); beta-galactoside alpha-2,3-sialyltransferase (sialyltransferase 4B): ST3GAL2 (395139).
  Monosialylgalactosylgloboside => V3(NeuAc)2-Gb5Cer. Monosialylgalactosylgloboside + CMP-N-acetylneuraminate <=> V3(NeuAc)2-Gb5Cer + CMP (R13175, EC 2.4.3.8). Catalysed by alpha-N-acetylneuraminate alpha-2,8-sialyltransferase (sialyltransferase 8A): ST8SIA1 (395860).
  Globoside => Forssman antigen. UDP-N-acetyl-D-galactosamine + Globoside <=> UDP + Forssman antigen (R05965, EC 2.4.1.88). Catalysed by globoside alpha-N-acetylgalactosaminyltransferase: GBGT1.
  Forssman antigen => Globoside. H2O + Forssman antigen <=> N-Acetyl-D-galactosamine + Globoside (R05966, EC 3.2.1.49). Catalysed by alpha-N-acetylgalactosaminidase: NAGA (396547).
  Globoside => IV4-alpha-Gal-Gb4Cer. UDP-D-galactose + Globoside <=> UDP + IV4-alpha-Gal-Gb4Cer (R11376, EC 2.4.1.228). Catalysed by lactosylceramide 4-alpha-galactosyltransferase: A4GALT.
  IV4-alpha-Gal-Gb4Cer => NORint. UDP-N-acetyl-D-galactosamine + IV4-alpha-Gal-Gb4Cer <=> UDP + NORint (R11379, EC 2.4.1.79). Catalysed by galactosylgalactosylglucosylceramide beta-D-acetylgalactosaminyltransferase: B3GALNT1.
  NORint => NOR2 antigen. UDP-D-galactose + NORint <=> UDP + NOR2 antigen (R11377, EC 2.4.1.228). Catalysed by lactosylceramide 4-alpha-galactosyltransferase: A4GALT.

Name of this pathway: Glycosphingolipid biosynthesis - globo and isoglobo series - Gallus gallus (chicken)
KEGG pathway gga00603
Class: Metabolism > Glycan biosynthesis and metabolism

[Modules complete in this genome]
  Glycosphingolipid biosynthesis, globo-series, LacCer => Gb4Cer (M00068)
